Redox homeostasis > singlet oxygen-induced signalling
Solanum lycopersicum, MapMan bin assignment (MapMan store resource 539)

Identifier: 10.8
Parent bin: Redox homeostasis
Child terms with annotated genes: Redox homeostasis > singlet oxygen-induced signalling > plastidial regulatory protein (EXECUTER) (2); Redox homeostasis > singlet oxygen-induced signalling > EXECUTER-cleavage protease (FtsH2) (2); Redox homeostasis > singlet oxygen-induced signalling > protein lysine N-methyltransferase (SAFE1) (1); Redox homeostasis > singlet oxygen-induced signalling > regulatory protein (MBS) (1)

Redox homeostasis > singlet oxygen-induced signalling > plastidial regulatory protein (EXECUTER) (2):
LOC101268434, LOC101253794

Redox homeostasis > singlet oxygen-induced signalling > EXECUTER-cleavage protease (FtsH2) (2):
ftsH6, Solyc07g055320

Redox homeostasis > singlet oxygen-induced signalling > protein lysine N-methyltransferase (SAFE1) (1):
- Solyc02g068050

Redox homeostasis > singlet oxygen-induced signalling > regulatory protein (MBS) (1):
- LOC101256581 (protein METHYLENE BLUE SENSITIVITY 1)
